Bacterial secretion system - Planococcus dechangensis
KEGG pathway pdec03070
Organism: Planococcus dechangensis (Prokaryotes > Bacteria > Bacilli > Planococcus)
Genes are placed on KEGG's reference pathway by orthology. The organism may not use every step.
Class: Environmental Information Processing > Membrane transport

[Genes]
  secDF (H1Q58_07125): protein translocase subunit SecDF [K12257]
  secE (H1Q58_00555): preprotein translocase subunit SecE [K03073]
  secG (H1Q58_05645): preprotein translocase subunit SecG [K03075]
  secY (H1Q58_00770): preprotein translocase subunit SecY [K03076]
  yajC (H1Q58_07115): preprotein translocase subunit YajC [K03210]
  yidC (H1Q58_02620): membrane protein insertase YidC [K03217]
  yidC (H1Q58_16265): membrane protein insertase YidC [K03217]
  secA (H1Q58_11135): preprotein translocase subunit SecA [K03070; EC 7.4.2.8]
  ftsY (H1Q58_10075): signal recognition particle-docking protein FtsY [K03110]
  ffh (H1Q58_10065): signal recognition particle protein [K03106; EC 3.6.5.4]
  tatA (H1Q58_02005): twin-arginine translocase TatA/TatE family subunit [K03116]
  H1Q58_02920: twin-arginine translocase TatA/TatE family subunit [K03116]
  tatC (H1Q58_02010): twin-arginine translocase subunit TatC [K03118]
  tatC (H1Q58_02925): twin-arginine translocase subunit TatC [K03118]
